phytochromobilin biosynthesis

Organism: Quercus lobata
Source: ValleyoakCyc enzyme list, placed on PMN pathways by enzyme name (computationally predicted pathway/genome database)

Reactions in order:
1. protoheme + 3 dioxygen + 6 reduced ferredoxin [iron-sulfur] cluster + 8 H+ => biliverdin-IX-α + Fe2+ + carbon monoxide + 6 oxidized ferredoxin [iron-sulfur] cluster + 3 H2O (EC 1.14.15.20; RXN-17523)
   enzyme: heme oxygenase, encoded by QL02P005715, QL10P023438
2. biliverdin-IX-α + 2 reduced ferredoxin [iron-sulfur] cluster + 2 H+ => (3Z)-phytochromobilin + 2 oxidized ferredoxin [iron-sulfur] cluster (EC 1.3.7.4; 1.3.7.4-RXN)
   enzyme: phytochromobilin:ferredoxin oxidoreductase, encoded by QL01P017749, QL01P017754
3. (3Z)-phytochromobilin => (3E)-phytochromobilin (EC 5.2.1; RXN-13968)
   no enzyme is linked to this step in the database

Genes (4): HO2, QL10P023438, QL01P017749, QL01P017754

Identifier: PWY-7170
Pathway class: Cofactor, Carrier, and Vitamin Biosynthesis
Linked pathways: protoheme -> heme b biosynthesis I (aerobic)
Evidence in the reference record: experimental
References: PMID 16428602

Summary (from the reference record of this pathway):
Phytochromes are photoreceptors that respond to red and far-red light in photosynthetic organisms. Phytochromes are dimeric proteins with each monomer covalently attached with a bilin chromophore [PMID 16387836, 20534495]. The plant bilin chromophore (3E)-phytochromobilin is synthesized from heme in the chloroplast. The assembly of phytochrome occurs in the cytoplasm. The committed step in phytochromobilin biosynthesis is catalyzed by heme oxygenase (HO). Although HOs with other regiospecificities were known from bacteria and insects, the Arabidopsis HOs were shown to only produce biliverdin (BV) IXalpha isomer from heme [PMID 19860740]. BV is subsequently reduced in plants to (3Z)- and (3E)-phytochromobilin [PMID 7744741]. It's not clear whether the isomerization of (3Z) to (3E)-phytochromobilin is enzyme catalyzed or spontaneous. Different BV reductases with unique double bond specificities found in different organisms divert BV to distinct end products, such as bilirubin in mammals, phycocyanobilin and phycoerythrobilin in cyanobacteria and red algae, and phytochromobilin in plants and green algae [PMID 11283349].
